A KEGG organism pathway
Organism: Gordonia polyisoprenivorans (Prokaryotes > Bacteria > Actinomycetota > Gordonia)
The steps and any description are KEGG's general ones. This genome's genes are matched to them by orthology.

Reaction sequence 1
Step 1: L-Glutamate => 4-Aminobutanoate. L-Glutamate <=> 4-Aminobutanoate + CO2 (R00261, EC 4.1.1.15). Catalysed by glutamate decarboxylase: gadB (GPOL_c34020).
Step 2: 4-Aminobutanoate <=> Succinate semialdehyde. 4-Aminobutanoate + 2-Oxoglutarate <=> Succinate semialdehyde + L-Glutamate (R01648, EC 2.6.1.19). Catalysed by 4-aminobutyrate aminotransferase: GPOL_c44010; 4-aminobutyrate aminotransferase / (S)-3-amino-2-methylpropionate transaminase / 5-aminovalerate transaminase: gabT (GPOL_c10680).
Step 3: Succinate semialdehyde => Succinate. Succinate semialdehyde + NAD+ + H2O <=> Succinate + NADH + H+ (R00713, EC 1.2.1.16). Catalysed by succinate-semialdehyde dehydrogenase / glutarate-semialdehyde dehydrogenase: gabD (GPOL_174p00480), GPOL_c00920, GPOL_c03160, gabD1 (GPOL_c10660), GPOL_c43710, gabD2 (GPOL_c44030), GPOL_c44660. Alternatively: Succinate semialdehyde + NADP+ + H2O <=> Succinate + NADPH + H+ (R00714, EC 1.2.1.16, 1.2.1.79). Catalysed by succinate-semialdehyde dehydrogenase / glutarate-semialdehyde dehydrogenase: gabD, GPOL_c00920, GPOL_c03160, gabD1, GPOL_c43710, gabD2, GPOL_c44660.

Reaction sequence 2 (genes listed for only part of it)
Step 1: Acetyl-CoA <=> Acetoacetyl-CoA. 2 Acetyl-CoA <=> CoA + Acetoacetyl-CoA (R00238, EC 2.3.1.9). Catalysed by acetyl-CoA C-acetyltransferase: GPOL_c05460, fadI (GPOL_c05990), fadA1 (GPOL_c14950), thlA1 (GPOL_c18410), thlA3 (GPOL_c38960), thlA4 (GPOL_c40330), GPOL_c42790, GPOL_c45480.
Step 2: Acetoacetyl-CoA + Acetyl-CoA => (S)-3-Hydroxy-3-methylglutaryl-CoA. Reaction R01978. No gene is listed for this step.
Step 3: (S)-3-Hydroxy-3-methylglutaryl-CoA => Acetoacetate + Acetyl-CoA. (S)-3-Hydroxy-3-methylglutaryl-CoA <=> Acetyl-CoA + Acetoacetate (R01360, EC 4.1.3.4). Catalysed by hydroxymethylglutaryl-CoA lyase: yngG (GPOL_c32630).
Step 4: Acetoacetate <=> (R)-3-Hydroxybutanoate. (R)-3-Hydroxybutanoate + NAD+ <=> Acetoacetate + NADH + H+ (R01361, EC 1.1.1.30). Catalysed by 3-hydroxybutyrate dehydrogenase: GPOL_c46540.
Step 5: From the product of step 3: Acetoacetate => Acetone. Reaction R01366. No gene is listed for this step.

Further reactions
Acetoacetate <=> Acetoacetyl-CoA. Succinyl-CoA + Acetoacetate <=> Succinate + Acetoacetyl-CoA (R00410, EC 2.8.3.5). Catalysed by 3-oxoacid CoA-transferase subunit A: GPOL_c14090, scoA (GPOL_c38940).
Acetoacetate => Acetoacetyl-CoA. ATP + Acetoacetate + CoA <=> AMP + Diphosphate + Acetoacetyl-CoA (R01357, EC 6.2.1.16). Catalysed by acetoacetyl-CoA synthetase: GPOL_c12020.
Propan-2-ol <=> Acetone. Propan-2-ol + NAD+ <=> Acetone + NADH + H+ (R10703, EC 1.1.1.-). Catalysed by alcohol dehydrogenase: adh2 (GPOL_c06040); alcohol dehydrogenase: GPOL_c02950; NAD+-dependent secondary alcohol dehydrogenase Adh1: adh4 (GPOL_c34340).
Acetone => Methyl acetate. Acetone + NADPH + H+ + Oxygen <=> Methyl acetate + NADP+ + H2O (R10704, EC 1.14.13.226). Catalysed by acetone monooxygenase (methyl acetate-forming): GPOL_c02620.
Methyl acetate => Methanol. Methyl acetate + H2O <=> Acetate + Methanol (R10705, EC 3.1.1.114). Catalysed by methyl acetate hydrolase: GPOL_c02630, GPOL_c34250.
Succinate <=> Fumarate. Quinone + Succinate <=> Hydroquinone + Fumarate (R02164, EC 1.3.5.1). Catalysed by succinate dehydrogenase flavoprotein subunit: sdhA1 (GPOL_c16640), sdhA2 (GPOL_c36140); succinate dehydrogenase iron-sulfur subunit: sdhB1 (GPOL_c16630), sdhB2 (GPOL_c36150); succinate dehydrogenase cytochrome b subunit: sdhC1 (GPOL_c16660), sdhC2 (GPOL_c36130); succinate dehydrogenase membrane anchor subunit: sdhD (GPOL_c16650).
Pyruvate => (S)-2-Acetolactate. (S)-2-Acetolactate + CO2 <=> 2 Pyruvate (R00226, EC 2.2.1.6). Catalysed by acetolactate synthase I/II/III large subunit: GPOL_c23310, ilvB (GPOL_c30150), ilvI (GPOL_c33300), GPOL_c44570; acetolactate synthase I/III small subunit: ilvH (GPOL_c30140).
(R)-Acetoin <=> (R,R)-Butane-2,3-diol. (R,R)-Butane-2,3-diol + NAD+ <=> (R)-Acetoin + NADH + H+ (R02946, EC 1.1.1.4). Catalysed by (R,R)-butanediol dehydrogenase / meso-butanediol dehydrogenase / diacetyl reductase: GPOL_c34900; meso-butanediol dehydrogenase / (S,S)-butanediol dehydrogenase / diacetyl reductase: GPOL_174p00490, GPOL_c18790.
Diacetyl => (R)-Acetoin. (R)-Acetoin + NAD+ <=> Diacetyl + NADH + H+ (R02855, EC 1.1.1.303). Catalysed by (R,R)-butanediol dehydrogenase / meso-butanediol dehydrogenase / diacetyl reductase: GPOL_c34900; meso-butanediol dehydrogenase / (S,S)-butanediol dehydrogenase / diacetyl reductase: GPOL_174p00490, GPOL_c18790.
Diacetyl => (S)-Acetoin. Diacetyl + NADH + H+ <=> (S)-Acetoin + NAD+ (R09078, EC 1.1.1.304). Catalysed by meso-butanediol dehydrogenase / (S,S)-butanediol dehydrogenase / diacetyl reductase: GPOL_174p00490, GPOL_c18790.
(S)-Acetoin <=> (S,S)-Butane-2,3-diol. (S,S)-Butane-2,3-diol + NAD+ <=> (S)-Acetoin + NADH + H+ (R03707, EC 1.1.1.76). Catalysed by meso-butanediol dehydrogenase / (S,S)-butanediol dehydrogenase / diacetyl reductase: GPOL_174p00490, GPOL_c18790.
Butanal => Butanoyl-CoA. Butanal + CoA + NAD+ <=> Butanoyl-CoA + NADH + H+ (R01172, EC 1.2.1.10). Catalysed by acetaldehyde dehydrogenase: hsaG (GPOL_c41180).
Crotonoyl-CoA <=> (S)-3-Hydroxybutanoyl-CoA. (S)-3-Hydroxybutanoyl-CoA <=> Crotonoyl-CoA + H2O (R03026, EC 4.2.1.17). Catalysed by enoyl-CoA hydratase: GPOL_c30630, GPOL_c46770; 3-hydroxyacyl-CoA dehydrogenase / enoyl-CoA hydratase / 3-hydroxybutyryl-CoA epimerase: GPOL_c05470.
(S)-3-Hydroxybutanoyl-CoA <=> Acetoacetyl-CoA. (S)-3-Hydroxybutanoyl-CoA + NAD+ <=> Acetoacetyl-CoA + NADH + H+ (R01975, EC 1.1.1.35). Catalysed by 3-hydroxyacyl-CoA dehydrogenase / enoyl-CoA hydratase / 3-hydroxybutyryl-CoA epimerase: GPOL_c05470.
(S)-3-Hydroxybutanoyl-CoA <=> Acetoacetyl-CoA. (S)-3-Hydroxybutanoyl-CoA + NADP+ <=> Acetoacetyl-CoA + NADPH + H+ (R01976, EC 1.1.1.157). Catalysed by 3-hydroxybutyryl-CoA dehydrogenase: GPOL_c09390, hbd (GPOL_c24710), GPOL_c41710.
(S)-3-Hydroxybutanoyl-CoA <=> (R)-3-Hydroxybutanoyl-CoA (R03276, EC 5.1.2.3). Catalysed by 3-hydroxyacyl-CoA dehydrogenase / enoyl-CoA hydratase / 3-hydroxybutyryl-CoA epimerase: GPOL_c05470.
(R)-3-Hydroxybutanoyl-CoA <=> Poly-beta-hydroxybutyrate. n (R)-3-Hydroxybutanoyl-CoA <=> Poly-beta-hydroxybutyrate + n CoA (R04254, EC 2.3.1.304). Catalysed by poly[(R)-3-hydroxyalkanoate] polymerase subunit PhaC: GPOL_c47890.
Vinylacetyl-CoA <=> Crotonoyl-CoA (R03031, EC 5.3.3.3). Catalysed by 4-hydroxybutyryl-CoA dehydratase / vinylacetyl-CoA-Delta-isomerase: GPOL_c49520.
4-Hydroxybutyryl-CoA <=> Crotonoyl-CoA. 4-Hydroxybutyryl-CoA <=> Crotonoyl-CoA + H2O (R10782, EC 4.2.1.120). Catalysed by 4-hydroxybutyryl-CoA dehydratase / vinylacetyl-CoA-Delta-isomerase: GPOL_c49520.
meso-2,3-Butanediol <=> (S)-Acetoin. meso-2,3-Butanediol + NAD+ <=> (S)-Acetoin + NADH + H+ (R10504, EC 1.1.1.-). Catalysed by (R,R)-butanediol dehydrogenase / meso-butanediol dehydrogenase / diacetyl reductase: GPOL_c34900.
meso-2,3-Butanediol <=> (R)-Acetoin. meso-2,3-Butanediol + NAD+ <=> (R)-Acetoin + NADH + H+ (R10505, EC 1.1.1.-). Catalysed by meso-butanediol dehydrogenase / (S,S)-butanediol dehydrogenase / diacetyl reductase: GPOL_174p00490, GPOL_c18790.
Propane => Propan-2-ol. Propane + NADH + H+ + Oxygen <=> Propan-2-ol + NAD+ + H2O (R10702, EC 1.14.13.227). Catalysed by propane 2-monooxygenase large subunit: GPOL_c34280; propane 2-monooxygenase small subunit: GPOL_c34300; propane monooxygenase reductase component: GPOL_c34290; propane monooxygenase coupling protein: GPOL_c34310.

Compounds on the reference map, across all species
Pyruvate; Acetyl-CoA; L-Glutamate; 2-Oxoglutarate; Succinate; Succinyl-CoA; Fumarate; Methanol; Butanoyl-CoA; Acetoacetate; Acetone; Succinate semialdehyde; Butanoic acid; Acetoacetyl-CoA; 4-Aminobutanoate; (S)-3-Hydroxy-3-methylglutaryl-CoA; (R)-Malate; Diacetyl; (R)-Acetoin; Crotonoyl-CoA; 4-Hydroxybutanoic acid; (R)-3-Hydroxybutanoate; (S)-3-Hydroxybutanoyl-CoA; Maleic acid; Butanal; (S)-Acetoin; Propan-2-ol; Vinylacetyl-CoA; Glutaconyl-1-CoA; Butanoylphosphate; 2-Hydroxyglutarate; (R,R)-Butane-2,3-diol; (S,S)-Butane-2,3-diol; 2-Hydroxyglutaryl-CoA; (R)-3-Hydroxybutanoyl-CoA; (R)-3-((R)-3-Hydroxybutanoyloxy)butanoate; (S)-2-Acetolactate; 1-Butanol; Poly-beta-hydroxybutyrate; 3-Butynoate; 3-Butyn-1-al; 3-Butyn-1-ol; 4-Hydroxybutyryl-CoA; Methyl acetate; meso-2,3-Butanediol; Propane; Butane

This pathway is Butanoate metabolism - Gordonia polyisoprenivorans.
KEGG pathway gpo00650
Class: Metabolism > Carbohydrate metabolism

Modules complete in this genome
GABA (gamma-Aminobutyrate) shunt (M00027)

Related pathways
Glycolysis / Gluconeogenesis; Citrate cycle (TCA cycle); Alanine, aspartate and glutamate metabolism; Arginine and proline metabolism; Pyruvate metabolism; Vitamin B6 metabolism
